MapMan bin: Photosynthesis > calvin cycle > sedoheptulose-1,7-bisphosphatase
Species: Actinidia chinensis
Database: MapMan bin assignment (PLAZA 5.0)
Identifier: 1.2.8
Parent bin: Photosynthesis > calvin cycle

Genes assigned to this bin (2):
- Actinidia13915
- Actinidia00932
